MapMan bin: Protein homeostasis > autophagy > phagophore expansion > membrane shuttling > ATG9-2-18 membrane-recruiting complex > component ATG2
Species: Chenopodium quinoa
Database: MapMan bin assignment (PLAZA 5.0)
Identifier: 19.3.3.5.1.2
Parent bin: Protein homeostasis > autophagy > phagophore expansion > membrane shuttling > ATG9-2-18 membrane-recruiting complex

Genes assigned to this bin (3):
- AUR62016617
- AUR62016618
- LOC110698588 (autophagy-related protein 2-like)
